ZNF451: predicted functional interactions
Reactome functional interaction network. Organism: Homo sapiens.

- ZNF451 has a predicted functional interaction (classifier score) with UBE2I (0.88).